Organism: Rhinolophus ferrumequinum. Proteins placed by automatic annotation (unreviewed entries).

Sub-pathway: isocitrate from oxaloacetate
Step 1 of 2: citrate synthase (unknown stereospecificity) (EC 2.3.3.16); citrate (Si)-synthase (EC 2.3.3.1). Genes: CS (A0A671EK01)
  oxaloacetate + acetyl-CoA + H2O = citrate + CoA + H(+) [RHEA:16845]
Step 2 of 2: aconitate hydratase (EC 4.2.1.3). Genes: ACO2 (A0A671FWY9)
  citrate = D-threo-isocitrate [RHEA:10336]

Sub-pathway: succinyl-CoA from 2-oxoglutarate (dehydrogenase route)
Step 1 of 1: dihydrolipoyllysine-residue succinyltransferase (EC 2.3.1.61). Genes: DLST (A0A671DN56)
  N(6)-[(R)-dihydrolipoyl]-L-lysyl-[protein] + succinyl-CoA = N(6)-[(R)-S(8)-succinyldihydrolipoyl]-L-lysyl-[protein] + CoA [RHEA:15213]

Sub-pathway: succinate from succinyl-CoA (ligase route)
Step 1 of 1: succinate--CoA ligase (ADP-forming) (EC 6.2.1.5). Genes: SUCLA2 (A0A671DKS3)
  succinate + ATP + CoA = succinyl-CoA + ADP + phosphate [RHEA:17661]
Step 1 of 1: succinate--CoA ligase (ADP-forming) (EC 6.2.1.5); succinate--CoA ligase (GDP-forming) (EC 6.2.1.4). Genes: SUCLG1 (A0A671F363)
  succinate + ATP + CoA = succinyl-CoA + ADP + phosphate [RHEA:17661]
  GTP + succinate + CoA = succinyl-CoA + GDP + phosphate [RHEA:22120]
Step 1 of 1: succinate--CoA ligase (GDP-forming) (EC 6.2.1.4). Genes: SUCLG2 (A0A671F6S8)
  GTP + succinate + CoA = succinyl-CoA + GDP + phosphate [RHEA:22120]

Sub-pathway: fumarate from succinate (eukaryal route)
Step 1 of 1: succinate dehydrogenase (EC 1.3.5.1). Genes: SDHA (A0A671DNR8)
  a quinone + succinate = fumarate + a quinol [RHEA:40523]
Step 1 of 1: succinate dehydrogenase (EC 1.3.5.1). Genes: SDHB (A0A671F8Z3), LOC117011776 (A0A671FJY3)
  a quinone + succinate = fumarate + a quinol [RHEA:40523]
  (R)-malate + a quinone = enol-oxaloacetate + a quinol [RHEA:79827]
  (S)-malate + a quinone = enol-oxaloacetate + a quinol [RHEA:79831]
Step 1 of 1: succinate dehydrogenase (EC 1.3.5.1). Genes: SDHA (A0A671DKA4)
  a quinone + succinate = fumarate + a quinol [RHEA:40523]
  (R)-malate + a quinone = enol-oxaloacetate + a quinol [RHEA:79827]
  (S)-malate + a quinone = enol-oxaloacetate + a quinol [RHEA:79831]
  a ubiquinone + succinate = a ubiquinol + fumarate [RHEA:13713]
Step 1 of 1: succinate dehydrogenase (EC 1.3.5.1). Genes: SDHA (A0A671DKD7)
  a quinone + succinate = fumarate + a quinol [RHEA:40523]
  (S)-malate + a quinone = enol-oxaloacetate + a quinol [RHEA:79831]
  (R)-malate + a quinone = enol-oxaloacetate + a quinol [RHEA:79827]
  a ubiquinone + succinate = a ubiquinol + fumarate [RHEA:13713]

Sub-pathway: (S)-malate from fumarate
Step 1 of 1: fumarate hydratase (EC 4.2.1.2). Genes: FH (A0A671FUN3)
  (S)-malate = fumarate + H2O [RHEA:12460]

Pathway: tricarboxylic acid cycle (carbohydrate metabolism) in Rhinolophus ferrumequinum.
